Methylglyoxal degradation in Nicotiana sylvestris

Class: Secondary metabolite metabolism. Proteins placed by automatic annotation (unreviewed entries).

Sub-pathway: (R)-lactate from methylglyoxal
Step 1 of 2: lactoylglutathione lyase (EC 4.4.1.5). Genes: LOC104211361 (A0A1U7V151), LOC104215456 (A0A1U7V5Y0), LOC104239883 (A0A1U7XLJ0), LOC104244493 (A0A1U7Y8G7), LOC104246451 (A0A1U7YP06)
  (R)-S-lactoylglutathione = methylglyoxal + glutathione [RHEA:19069]
